Protein modification > glycosylation > N-linked glycosylation > dolichol-phosphate-linked oligosaccharide precursor assembly > ALG13-ALG14 UDP-N-acetylglucosamine transferase heterodimer
Physcomitrium patens, MapMan bin assignment (PLAZA 5.0)

Identifier: 18.1.1.4.2
Parent bin: Protein modification > glycosylation > N-linked glycosylation > dolichol-phosphate-linked oligosaccharide precursor assembly
Child terms with annotated genes: Protein modification > glycosylation > N-linked glycosylation > dolichol-phosphate-linked oligosaccharide precursor assembly > ALG13-ALG14 UDP-N-acetylglucosamine transferase heterodimer > catalytic component ALG13 (1); Protein modification > glycosylation > N-linked glycosylation > dolichol-phosphate-linked oligosaccharide precursor assembly > ALG13-ALG14 UDP-N-acetylglucosamine transferase heterodimer > membrane-anchor component ALG14 (1)

Protein modification > glycosylation > N-linked glycosylation > dolichol-phosphate-linked oligosaccharide precursor assembly > ALG13-ALG14 UDP-N-acetylglucosamine transferase heterodimer > catalytic component ALG13 (1):
- LOC112289050 (UDP-N-acetylglucosamine transferase subunit alg13)

Protein modification > glycosylation > N-linked glycosylation > dolichol-phosphate-linked oligosaccharide precursor assembly > ALG13-ALG14 UDP-N-acetylglucosamine transferase heterodimer > membrane-anchor component ALG14 (1):
LOC112293228
